# Lactococcus lactis 2B-9

Carbohydrate-active enzymes of this genome, by CAZy family (locus or protein name [GenBank protein]).
Taxonomy ID: 1358
Lineage: cellular organisms; Bacteria; Bacillati; Bacillota; Bacilli; Lactobacillales; Streptococcaceae; Lactococcus
Glycoside Hydrolases (GH) in 39 proteins; GlycosylTransferases (GT) in 33 proteins; Carbohydrate Esterases (CE) in 5 proteins; Auxiliary Activitys (AA) in 1 proteins; Carbohydrate-Binding Modules (CBM) in 9 proteins

GH1 (6): ABLU27_00580 [XBO64994.1]; ABLU27_06065 [XBO65973.1]; ABLU27_11435 [XBO64571.1]; ABLU27_04850 [XBO65747.1]; ABLU27_11615 [XBO64606.1]; ABLU27_08070 [XBO63945.1]
GH2 (1): ABLU27_02185 [XBO65288.1]
GH3 (1): ABLU27_06295 [XBO66015.1]
GH8 (1): ABLU27_10875 [XBO64468.1]
GH13 (5): ABLU27_00620 [XBO65002.1]; ABLU27_00630 [XBO66215.1]; ABLU27_10595 [XBO64416.1]; ABLU27_00615 [XBO65001.1]; ABLU27_11630 [XBO64609.1]
GH18+CBM5 (1): ABLU27_02015 [XBO65257.1]
GH20 (1): ABLU27_11635 [XBO64610.1]
GH23 (1): ABLU27_06755 [XBO66080.1]
GH25 (2): ABLU27_09740 [XBO64254.1]; ABLU27_05070 [XBO65788.1]
GH38 (1): ABLU27_11655 [XBO64614.1]
GH43+CBM91 (1): ABLU27_11690 [XBO64620.1]
GH65 (3): ABLU27_06135 [XBO65986.1]; ABLU27_00610 [XBO65000.1]; ABLU27_06260 [XBO66169.1]
GH67 (1): ABLU27_10865 [XBO64466.1]
GH73 (2): ABLU27_11225 [XBO64534.1]; ABLU27_01820 [XBO65230.1]
GH73+CBM50+CBM50+CBM50 (2): ABLU27_05320 [XBO65834.1]; ABLU27_06370 [XBO66029.1]
GH77 (1): ABLU27_07460 [XBO63827.1]
GH85+CBM32 (1): ABLU27_11625 [XBO64608.1]
GH92 (1): ABLU27_11670 [XBO64616.1]
GH125 (1): ABLU27_11660 [XBO66206.1]
GH170 (2): ABLU27_09690 [XBO64245.1]; ABLU27_04830 [XBO65743.1]
GHnc (1): ABLU27_12525 [XBO64774.1]
GT2 (10): ABLU27_08935 [XBO64106.1]; ABLU27_04510 [XBO65685.1]; ABLU27_05010 [XBO65777.1]; ABLU27_10675 [XBO64432.1]; ABLU27_11425 [XBO64569.1]; ABLU27_07120 [XBO63765.1]; ABLU27_09305 [XBO64174.1]; ABLU27_05055 [XBO65785.1]; ABLU27_08645 [XBO64050.1]; ABLU27_05050 [XBO65784.1]
GT4 (10): ABLU27_05030 [XBO65780.1]; ABLU27_02945 [XBO65433.1]; ABLU27_02940 [XBO65432.1]; ABLU27_08950 [XBO64109.1]; ABLU27_05000 [XBO65775.1]; ABLU27_04970 [XBO65770.1]; ABLU27_11415 (Asp1) [XBO64568.1]; ABLU27_11410 (Asp1) [XBO64567.1]; ABLU27_12290 [XBO64732.1]; ABLU27_04990 [XBO65773.1]
GT5 (1): ABLU27_07475 (GlgA) [XBO63830.1]
GT8 (1): ABLU27_12285 [XBO64731.1]
GT28 (1): ABLU27_12095 (MurG) [XBO64696.1]
GT35 (1): ABLU27_07480 [XBO63831.1]
GT51 (3): ABLU27_02805 [XBO65406.1]; ABLU27_06380 [XBO66171.1]; ABLU27_05910 [XBO65942.1]
GT113 (2): ABLU27_12240 [XBO64722.1]; ABLU27_12235 [XBO64721.1]
GT119 (3): ABLU27_07065 [XBO66133.1]; ABLU27_08820 [XBO64083.1]; ABLU27_08770 [XBO64073.1]
GTnc (1): ABLU27_05005 [XBO65776.1]
CE4 (3): ABLU27_07125 [XBO63766.1]; ABLU27_05385 [XBO65845.1]; ABLU27_10870 [XBO64467.1]
CE9 (1): ABLU27_11095 (NagA) [XBO64509.1]
CE20 (1): ABLU27_10895 [XBO64472.1]
AA10 (1): ABLU27_02020 [XBO65258.1]
CBM34+GH13 (2): ABLU27_07485 [XBO63832.1]; ABLU27_00635 [XBO65004.1]
CBM48+GH13 (1): ABLU27_04705 [XBO65720.1]
CBM50 (1): ABLU27_08920 [XBO64103.1]